Organism: Triticum dicoccoides
Source: MapMan bin assignment (PLAZA 5.0)

Genes assigned to this bin (1):
- LOC119349869 (sm-like protein LSM8)

MapMan bin: RNA processing > pre-mRNA splicing > U6-associated LSm accessory ribonucleoprotein complex > component LSm8
Identifier: 16.2.3.8
Parent bin: RNA processing > pre-mRNA splicing > U6-associated LSm accessory ribonucleoprotein complex
